Glycolysis in Anaplasma phagocytophilum str. HZ

Class: Carbohydrate degradation. Proteins placed by automatic annotation (unreviewed entries).

Sub-pathway: D-glyceraldehyde 3-phosphate from glycerone phosphate
Step 1 of 1: triose-phosphate isomerase (EC 5.3.1.1). Genes: tpiA (APH_0624, Q2GK90)
  D-glyceraldehyde 3-phosphate = dihydroxyacetone phosphate [RHEA:18585]

Sub-pathway: pyruvate from D-glyceraldehyde 3-phosphate
Step 2 of 5: phosphoglycerate kinase (EC 2.7.2.3). Genes: pgk (APH_1321, Q2GIH1)
  (2R)-3-phosphoglycerate + ATP = (2R)-3-phospho-glyceroyl phosphate + ADP [RHEA:14801]
